L-arginine biosynthesis in Solanum tuberosum

Class: Amino-acid biosynthesis. Proteins placed by automatic annotation (unreviewed entries).

Sub-pathway: N(2)-acetyl-L-ornithine from L-glutamate
Step 1 of 4: amino-acid N-acetyltransferase (EC 2.3.1.1). Genes: LOC102598178 (M1AI99), LOC102590492 (M1BXH1)
  L-glutamate + acetyl-CoA = N-acetyl-L-glutamate + CoA + H(+) [RHEA:24292]
Step 1 of 4: amino-acid N-acetyltransferase (EC 2.3.1.1); glutamate N-acetyltransferase (EC 2.3.1.35). Genes: LOC102586102 (M1AHA0)
  L-glutamate + acetyl-CoA = N-acetyl-L-glutamate + CoA + H(+) [RHEA:24292]
  N(2)-acetyl-L-ornithine + L-glutamate = N-acetyl-L-glutamate + L-ornithine [RHEA:15349]
Step 3 of 4: N-acetyl-gamma-glutamyl-phosphate reductase (EC 1.2.1.38). Genes: PGSC0003DMG401025903 (M1CFY8), LOC102583061 (M1CFZ0)
  N-acetyl-L-glutamate 5-semialdehyde + phosphate + NADP(+) = N-acetyl-L-glutamyl 5-phosphate + NADPH + H(+) [RHEA:21588]
Step 4 of 4: acetylornithine transaminase (EC 2.6.1.11). Genes: LOC102578694 (M1C2U6)
  N(2)-acetyl-L-ornithine + 2-oxoglutarate = N-acetyl-L-glutamate 5-semialdehyde + L-glutamate [RHEA:18049]

Not placed at a step:
Other members. Genes: LOC102590492 (M1BXH0), LOC102596102 (M1CQX3)
